GDP-alpha-D-mannose biosynthesis in Globodera pallida

Class: Nucleotide-sugar biosynthesis. Proteins placed by automatic annotation (unreviewed entries).

Sub-pathway: alpha-D-mannose 1-phosphate from D-fructose 6-phosphate
Step 1 of 2: mannose-6-phosphate isomerase (EC 5.3.1.8). Genes: A0A183BRE2, A0A183BU46
  D-mannose 6-phosphate = D-fructose 6-phosphate [RHEA:12356]
Step 2 of 2: phosphomannomutase (EC 5.4.2.8). Genes: A0A183C621
  alpha-D-mannose 1-phosphate = D-mannose 6-phosphate [RHEA:11140]

Not placed at a step:
Other members. Genes: A0A183BRE1, A0A183BV42, A0A183BV43
